Pentose phosphate pathway in Hyphopichia burtonii NRRL Y-1933

Class: Carbohydrate degradation. Proteins placed by automatic annotation (unreviewed entries).

Sub-pathway: D-ribose 5-phosphate from D-ribulose 5-phosphate (non-oxidative stage)
Step 1 of 1: ribose-5-phosphate isomerase (EC 5.3.1.6). Genes: HYPBUDRAFT_152973 (A0A1E4RID5)
  aldehydo-D-ribose 5-phosphate = D-ribulose 5-phosphate [RHEA:14657]

Sub-pathway: D-glyceraldehyde 3-phosphate and beta-D-fructose 6-phosphate from D-ribose 5-phosphate and D-xylulose 5-phosphate (non-oxidative stage)
Step 2 of 3: transaldolase (EC 2.2.1.2). Genes: HYPBUDRAFT_153863 (A0A1E4REE9)
  D-sedoheptulose 7-phosphate + D-glyceraldehyde 3-phosphate = D-erythrose 4-phosphate + beta-D-fructose 6-phosphate [RHEA:17053]

Sub-pathway: D-ribulose 5-phosphate from D-glucose 6-phosphate (oxidative stage)
Step 1 of 3: glucose-6-phosphate dehydrogenase (NADP(+)) (EC 1.1.1.49); glucose-6-phosphate dehydrogenase [NAD(P)(+)] (EC 1.1.1.363). Genes: HYPBUDRAFT_115301 (A0A1E4RCM4)
  D-glucose 6-phosphate + NADP(+) = 6-phospho-D-glucono-1,5-lactone + NADPH + H(+) [RHEA:15841]
Step 3 of 3: phosphogluconate dehydrogenase (NADP(+)-dependent, decarboxylating) (EC 1.1.1.44). Genes: HYPBUDRAFT_152537 (A0A1E4RKB6)
  6-phospho-D-gluconate + NADP(+) = D-ribulose 5-phosphate + CO2 + NADPH [RHEA:10116]

Sub-pathway: D-xylulose 5-phosphate from D-ribulose 5-phosphate (non-oxidative stage)
Step 1 of 1: ribulose-phosphate 3-epimerase (EC 5.1.3.1). Genes: HYPBUDRAFT_157991 (A0A1E4RFC1)
  D-ribulose 5-phosphate = D-xylulose 5-phosphate [RHEA:13677]
